# Ribosome - Candidatus Nitrosopumilus sediminis
KEGG pathway nir03010
Organism: Candidatus Nitrosopumilus sediminis (Prokaryotes > Archaea > Nitrososphaerota > Nitrosopumilus)
Projected from a reference pathway through KEGG orthologs, so not all of it need apply to this organism.
Class: Genetic Information Processing > Translation

Genes:
  rps2P (NSED_01525): 30S ribosomal protein S2 [K02967]
  NSED_04460: 30S ribosomal protein S3 [K02982]
  rps4p (NSED_01565): 30S ribosomal protein S4P [K02986]
  rps5p (NSED_01930): 30S ribosomal protein S5P [K02988]
  NSED_01710: 30S ribosomal protein S7P [K02992]
  rps8p (NSED_04415): 30S ribosomal protein S8P [K02994]
  NSED_02210: 30S ribosomal protein S9 [K02996]
  NSED_06085: 30S ribosomal protein S10 [K02946]
  NSED_07970: 30S ribosomal protein S11 [K02948]
  rps12P (NSED_01705): 30S ribosomal protein S12P [K02950]
  rps13p (NSED_01570): 30S ribosomal protein S13P [K02952]
  NSED_04420: 30S ribosomal protein S14 [K02954]
  rps15p (NSED_08295): 30S ribosomal protein S15P [K02956]
  NSED_04445: 30S ribosomal protein S17 [K02961]
  rps19p (NSED_04470): 30S ribosomal protein S19P [K02965]
  NSED_08315: 30S ribosomal protein S3Ae [K02984]
  NSED_04430: 30S ribosomal protein S4e [K02987]
  NSED_00050: 30S ribosomal protein S6e [K02991]
  NSED_02615: 30S ribosomal protein S8e [K02995]
  NSED_07840: hypothetical protein [K02962]
  NSED_08790: 30S ribosomal protein S19e [K02966]
  NSED_05195: 30S ribosomal protein S25e [K02975]
  NSED_05155: 30S ribosomal protein S26e [K02976]
  NSED_00605: 30S ribosomal protein S27E [K02978]
  NSED_02690: 30S ribosomal protein S27a [K02977]
  rps28e (NSED_00955): 30S ribosomal protein S28e [K02979]
  NSED_07550: hypothetical protein [K02983]
  NSED_01845: 50S ribosomal protein L1 [K02863]
  rpl2p (NSED_00220): 50S ribosomal protein L2P [K02886]
  rpl3p (NSED_04485): 50S ribosomal protein L3P [K02906]
  rpl5p (NSED_04425): 50S ribosomal protein L5P [K02931]
  NSED_04410: 50S ribosomal protein L6 [K02933]
  rplP0 (NSED_01840): acidic ribosomal protein P0 [K02864]
  NSED_01855: 50S ribosomal protein L11 [K02867]
  rpl12p (NSED_01820): 50S ribosomal protein L12P [K02869]
  NSED_02215: 50S ribosomal protein L13 [K02871]
  NSED_04440: 50S ribosomal protein L14 [K02874]
  NSED_01940: 50S ribosomal protein L15 [K02876]
  rpl18p (NSED_01925): 50S ribosomal protein L18P [K02881]
  NSED_04465: 50S ribosomal protein L22 [K02890]
  NSED_04475: 50S ribosomal protein L25 [K02892]
  NSED_04435: KOW domain-containing protein [K02895]
  NSED_04455: 50S ribosomal protein L29 [K02904]
  rpl30p (NSED_01935): 50S ribosomal protein L30P [K02907]
  rpl4lp (NSED_04480): 50S ribosomal protein L4P [K02930]
  rpl7ae (NSED_00950): 50S ribosomal protein L7Ae [K02936]
  rpl10e (NSED_02325): 50S ribosomal protein L10e [K02866]
  NSED_07030: 50S ribosomal protein L15e [K02877]
  NSED_02220: 50S ribosomal protein L18e [K02883]
  rpl19e (NSED_01880): 50S ribosomal protein L19e [K02885]
  NSED_07535: 50S ribosomal protein L21e [K02889]
  NSED_00960: 50S ribosomal protein L24 [K02896]
  NSED_01695: 50S ribosomal protein L7Ae/L30e/S12e/Gadd45 [K02908]
  NSED_07080: 50S ribosomal protein L31e [K02910]
  NSED_01885: 50S ribosomal protein L32e [K02912]
  rpl37e (NSED_00925): 50S ribosomal protein L37e [K02922]
  NSED_02255: hypothetical protein [K02921]
  NSED_07085: 50S ribosomal protein L39e [K02924]
  rpl40e (NSED_06515): 50S ribosomal protein L40e [K02927]
  rpl44e (NSED_00610): 50S ribosomal protein L44e [K02929]
  NSED_05778: 16S ribosomal RNA [K01977]
  NSED_05776: 23S ribosomal RNA [K01980]
  NSED_r10111: 5S ribosomal RNA [K01985]
